Gut microbiome atlas model msp_1278: Peptidoglycan biosynthesis
Organism: unclassified Mediterranea (metagenomic species pangenome msp_1278)
7 reactions.
The model file names no subsystems; reactions are grouped by the subsystem or pathway that their identifiers have in BiGG, VMH, KEGG or MetaCyc, so a group may be only a fragment of its pathway.

reaction | equation | compartment | EC | gene rule | PMID
ATP:undecaprenol phosphotransferase | ATP + Undecaprenol → ADP + Undecaprenylphosphate | cytosol | 2.7.1.66 | - | -
UDPMurAc(oyl-L-Ala-D-gamma-Glu-L-Lys-D-Ala-D-Ala):undecaprenyl- | Undecaprenylphosphate + UDPMurAc(oyl-L-Ala-D-gamma-Glu-L-Lys-D-Ala-D-Ala) ⇌ UMP + MurAc(oyl-L-Ala-D-gamma-Glu-L-Lys-D-Ala-D-Ala)-diphospho- undecaprenol | cytosol | 2.7.8.13 | - | -
UDPMurAc(oyl-L-Ala-D-gamma-Glu-L-Lys-D-Ala-D-Ala):undecaprenyl- | Undecaprenylphosphate + UDP-N-acetylmuramoyl-L-alanyl-D-glutamyl-6-carboxy-L-lysyl-D-alanyl- D-alanine ⇌ UMP + Undecaprenyl-diphospho-N-acetylmuramoyl-L-alanyl-D-glutamyl-meso-2-6-diaminopimeloyl-D-alanyl-D-alanine | cytosol | 2.7.8.13 | - | -
UDP-N-acetylglucosamine-N-acetylmuramyl-(pentapeptide)pyrophosphoryl-undecaprenol N-acetylglucosamine transferase | UDP-N-acetylglucosamine + Undecaprenyl-diphospho-N-acetylmuramoyl-L-alanyl-D-glutamyl-meso-2-6-diaminopimeloyl-D-alanyl-D-alanine ⇌ UDP + Undecaprenyl-diphospho-N-acetylmuramoyl--N-acetylglucosamine-L-ala-D-glu-meso-2-6-diaminopimeloyl-D-ala-D-ala | cytosol | 2.4.1.227 | - | -
UDP-N-acetylglucosamine-N-acetylmuramyl-(pentapeptide)pyrophosphoryl-undecaprenol N-acetylglucosamine transferase | UDP-N-acetylglucosamine + MurAc(oyl-L-Ala-D-gamma-Glu-L-Lys-D-Ala-D-Ala)-diphospho- undecaprenol ⇌ UDP + Undecaprenyl-diphospho-N-acetylmuramoyl-(N-acetylglucosamine)-L-alanyl-gamma-D-glutamyl-L-lysyl-D-alanyl-D-alanine | cytosol | 2.4.1.227 | - | -
Undecaprenyl-diphospho-N-acetylmuramoyl-(N-acetylglucosamine)- | ATP + NH3 + Undecaprenyl-diphospho-N-acetylmuramoyl-(N-acetylglucosamine)-L-alanyl-gamma-D-glutamyl-L-lysyl-D-alanyl-D-alanine → ADP + Phosphate + H+ + Undecaprenyl-diphospho-N-acetylmuramoyl-(N-acetylglucosamine)-L-alanyl-D-isoglutaminyl-L-lysyl-D-alanyl-D-alanine | cytosol | 6.3.1.2 | - | -
Undecaprenyl-diphosphate phosphohydrolase | H2O + Bactoprenyl diphosphate → Phosphate + H+ + Undecaprenylphosphate | cytosol | 3.6.1.27 | - | -